D-glucarate degradation in Actinomadura rudentiformis

Class: Carbohydrate acid metabolism. Proteins placed by automatic annotation (unreviewed entries).

Sub-pathway: 2,5-dioxopentanoate from D-glucarate
Step 2 of 2: 5-dehydro-4-deoxyglucarate dehydratase (EC 4.2.1.41). Genes: kdgD (F8566_33615, A0A6H9YHX4), F8566_12305 (A0A6H9Z1Z4)
  5-dehydro-4-deoxy-D-glucarate + H(+) = 2,5-dioxopentanoate + CO2 + H2O [RHEA:24608]
